Glycerol degradation via glycerol kinase pathway in Nocardioides kongjuensis

Class: Polyol metabolism. Proteins placed by automatic annotation (unreviewed entries).

Sub-pathway: sn-glycerol 3-phosphate from glycerol
Step 1 of 1: glycerol kinase (EC 2.7.1.30). Genes: glpK (BJ958_001432, A0A852RKN9)
  glycerol + ATP = sn-glycerol 3-phosphate + ADP + H(+) [RHEA:21644]
